One subsystem of pAo (panAsp-GEM), a genome-scale metabolic model of Aspergillus oryzae: 6 reactions and 3 genes.

reaction | equation | compartment | EC | gene rule | PMID
Glucose dehydrogenase | D-glucose [cytoplasm] + FAD [mitochondrion] -> D-glucono-1,5-lactone [cytoplasm] + FADH2 [mitochondrion] | several | 1.1.99.10 | - | -
Gluconolactonase | D-glucono-1,5-lactone + H2O -> D-gluconate | cytoplasm | 3.1.1.17 | cluster_10203 or cluster_12133 | -
Glucose oxidase | beta-D-glucose + oxygen -> D-glucono-1,5-lactone + hydrogen peroxide | cytoplasm | 1.1.3.4 | cluster_6205 | -
Glucose oxidase | beta-D-glucose + oxygen -> D-glucono-1,5-lactone + hydrogen peroxide | extracellular | 1.1.3.4 | cluster_6205 | -
Gluconolactonase | D-glucono-1,5-lactone + H2O -> D-gluconate | extracellular | 3.1.1.17 | cluster_10203 or cluster_12133 | -
1,4-lactonase | D-galactono-1,4-lactone + H2O <-> D-galactonate | cytoplasm | 3.1.1.25 | - | -

Subsystem: Gluconic acid/Gluconate metabolism